# Protein export - Theropithecus gelada (gelada)
KEGG pathway tge03060
Organism: Theropithecus gelada (gelada) (Eukaryotes > Animals > Mammals > Primates)
Derived from the reference map by orthology, which does not show that the pathway is active here.
Class: Genetic Information Processing > Folding, sorting and degradation

The protein export is the active transport of proteins from the cytoplasm to the exterior of the cell, or to the periplasmic compartment in Gram-negative bacteria. The sec dependent pathway is the general protein export system that transports newly synthesized proteins into or across the cell membrane. The translocation channel is formed from a conserved trimeric membrane protein complex, called the Sec61/SecY complex. The twin-arginine translocation (Tat) pathway is another protein transport system that transports folded proteins in bacteria, archaea, and chloroplasts. Many Tat systems comprise three functionally different membrane proteins, TatA, TatB, and TatC, but TatA and TatE seem to have overlapping functions, with TatA having by far the more important role.

Genes:
  UBL4B (112606176): ubiquitin-like protein 4B [K23388]
  SRPRA (112606344): signal recognition particle receptor subunit alpha isoform X1 [K13431]
  SPCS2 (112606881): signal peptidase complex subunit 2 [K12947; EC 3.4.-.-]
  IMMP1L (112607362): mitochondrial inner membrane protease subunit 1 [K09647; EC 3.4.21.-]
  HSPA5 (112608599): endoplasmic reticulum chaperone BiP [K09490; EC 5.6.1.10]
  SEC61B (112608625): protein transport protein Sec61 subunit beta isoform X1 [K09481]
  SRP68 (112610341): signal recognition particle subunit SRP68 isoform X1 [K03107]
  SEC11C (112611623): signal peptidase complex catalytic subunit SEC11C isoform X1 [K13280; EC 3.4.21.89]
  112611645: signal recognition particle subunit SRP19 [K03105]
  GET3 (112612690): ATPase ASNA1 isoform X1 [K01551; EC 7.3.2.7, 7.3.-.-]
  TMEM208 (112614274): transmembrane protein 208 isoform X1 [K27164]
  UBL4A (112615842): ubiquitin-like protein 4A [K23388]
  SGTA (112617335): small glutamine-rich tetratricopeptide repeat-containing protein alpha [K16365]
  112617364: small glutamine-rich tetratricopeptide repeat-containing protein alpha [K16365]
  SRPRB (112618167): signal recognition particle receptor subunit beta [K12272]
  SEC62 (112618258): translocation protein SEC62 [K12275]
  SPCS1 (112618647): signal peptidase complex subunit 1 isoform X1 [K12946; EC 3.4.-.-]
  SEC61A1 (112618766): protein transport protein Sec61 subunit alpha isoform X1 [K10956]
  GET1 (112620119): tail-anchored protein insertion receptor WRB isoform X1 [K22384]
  IMMP2L (112620520): mitochondrial inner membrane protease subunit 2 isoform X1 [K09648; EC 3.4.21.-]
  SEC61G (112620846): protein transport protein Sec61 subunit gamma [K07342]
  GET4 (112620867): Golgi to ER traffic protein 4 homolog isoform X1 [K23387]
  BAG6 (112622335): large proline-rich protein BAG6 isoform X1 [K23390]
  SEC63 (112622707): translocation protein SEC63 homolog [K09540]
  SRP9 (112623233): signal recognition particle 9 kDa protein isoform X1 [K03109]
  SPCS3 (112624773): signal peptidase complex subunit 3 [K12948; EC 3.4.-.-]
  SRP72 (112625129): signal recognition particle subunit SRP72 isoform X1 [K03108]
  112625294: signal peptidase complex subunit 2 [K12947; EC 3.4.-.-]
  SRP14 (112627822): signal recognition particle 14 kDa protein isoform X1 [K03104]
  OXA1L (112628476): mitochondrial inner membrane protein OXA1L [K03217]
  SEC11A (112628541): signal peptidase complex catalytic subunit SEC11A isoform X1 [K13280; EC 3.4.21.89]
  SRP54 (112628973): signal recognition particle 54 kDa protein isoform X1 [K03106; EC 3.6.5.4]
  SEC61A2 (112631904): protein transport protein Sec61 subunit alpha isoform X1 [K10956]
